# Hmces
Organism: Mus musculus (translated from human by orthology)
Evidence: text mining, prediction, high-throughput screens or automatic expansion of pathway diagrams; not curated as such by hand
Identifier: Q8R1M0
Protein name: Abasic site processing protein HMCES

Text-mined or predicted regulation:
Transcription factors without a cited paper, each regulates transcription of Hmces: Bach2 [ReMap, DoRothEA confidence D]; Cebpa, Esr1, Fos, Gata3 [PAZAR, DoRothEA confidence D]; E2f1 [ARACNe-GTEx, ENCODE-proximal, PAZAR, DoRothEA confidence D]; Hnf4a [HOCOMOCO, JASPAR, PAZAR, DoRothEA confidence C]